Pathway: Polyketide sugar unit biosynthesis - Aristophania vespae
KEGG pathway bomb00523
Organism: Aristophania vespae (Prokaryotes > Bacteria > Alphaproteobacteria > Aristophania)
Projected from a reference pathway through KEGG orthologs, so not all of it need apply to this organism.
Class: Metabolism > Metabolism of terpenoids and polyketides

dTDP-L-Rha biosynthesis, Glc-1P => dTDP-L-Rha (module M00793, complete in this genome)
1. D-Glucose 1-phosphate => dTDP-glucose. dTTP + D-Glucose 1-phosphate <=> Diphosphate + dTDP-glucose (R02328, EC 2.7.7.24). Catalysed by glucose-1-phosphate thymidylyltransferase: rfbA (GT348_08445).
2. dTDP-glucose => dTDP-4-oxo-6-deoxy-D-glucose. dTDP-glucose <=> dTDP-4-oxo-6-deoxy-D-glucose + H2O (R06513, EC 4.2.1.46). Catalysed by dTDP-glucose 4,6-dehydratase: rfbB (GT348_08450).
3. dTDP-4-oxo-6-deoxy-D-glucose <=> dTDP-4-dehydro-beta-L-rhamnose (R06514, EC 5.1.3.13). Catalysed by dTDP-4-dehydrorhamnose 3,5-epimerase: rfbC (GT348_08440).
4. dTDP-4-dehydro-beta-L-rhamnose => dTDP-L-rhamnose. dTDP-L-rhamnose + NADP+ <=> dTDP-4-dehydro-beta-L-rhamnose + NADPH + H+ (R02777, EC 1.1.1.133). Catalysed by dTDP-4-dehydrorhamnose reductase: rfbD (GT348_08435).

Compounds on the reference map, across all species
D-Glucose 1-phosphate; dTDP-4-dehydro-beta-L-rhamnose; dTDP-glucose; dTDP-6-deoxy-beta-L-talose; dTDP-L-rhamnose; dTDP-4-amino-4,6-dideoxy-D-glucose; dTDP-D-glucuronate; dTDP-3,4-dioxo-2,6-dideoxy-D-glucose; dTDP-D-fucose; dTDP-4-dimethylamino-4,6-dideoxy-5-C-methyl-D-allose; dTDP-4-oxo-5-C-methyl-L-rhamnose; dTDP-4-amino-4,6-dideoxy-5-C-methyl-D-allose; dTDP-4-oxo-6-deoxy-D-glucose; dTDP-3-oxo-6-deoxy-D-glucose; dTDP-3-oxo-4,6-dideoxy-D-glucose; dTDP-3-amino-3,4,6-trideoxy-D-glucose; dTDP-D-desosamine; dTDP-6-deoxy-D-allose; dTDP-3-methyl-4-oxo-2,6-dideoxy-L-allose; dTDP-L-mycarose; Maltol; dTDP-L-megosamine; dTDP-L-olivose; dTDP-L-oleandrose; dTDP-4-oxo-2,6-dideoxy-D-glucose; dTDP-3-amino-3,6-dideoxy-D-glucose; dTDP-4-oxo-6-deoxy-D-allose; dTDP-4-oxo-2,6-dideoxy-L-mannose; dTDP-4-oxo-2,6-dideoxy-D-allose; dTDP-D-mycaminose; dTDP-3-amino-2,3,6-trideoxy-4-keto-D-glucose; dTDP-5-dimethyl-L-lyxose; dTDP-3-oxo-2,6-dideoxy-D-glucose; dTDP-2,6-dideoxy-D-kanosamine; dTDP-D-angolosamine; dTDP-4-oxo-2,3,6-trideoxy-D-glucose; dTDP-4-amino-2,3,4,6-tetradeoxy-D-glucose; dTDP-D-forosamine; dTDP-3-methyl-4-oxo-2,6-dideoxy-D-glucose; dTDP-3-amino-3,6-dideoxy-alpha-D-galactopyranose; dTDP-3-dimethylamino-3,6-dideoxy-alpha-D-galactopyranose; dTDP-3-dehydro-6-deoxy-alpha-D-galactopyranose; dTDP-3-acetamido-3,6-dideoxy-alpha-D-galactopyranose; dTDP-alpha-D-fucofuranose; dTDP-3-O-methyl-4-oxo-2,6-dideoxy-L-mannose; dTDP-3-N,N-dimethylamino-2,3,6-trideoxy-4-keto-D-glucose; dTDP-3-N,N-dimethylamino-4-oxo-2,3,6-trideoxy-L-allose; dTDP-4-hydroxyamino-4,6-dideoxy-alpha-D-glucose; dTDP-4-deoxy-4-thio-alpha-D-digitoxose; dTDP-3-O-methyl-beta-L-rhamnose; dTDP-4-oxo-alpha-D-xylose; dTDP-4-oxo-2-deoxy-alpha-D-pentos-2-ene; dTDP-4-oxo-2-deoxy-beta-L-xylose; dTDP-4-amino-2,4-dideoxy-beta-L-xylose; dTDP-4-methylamino-2,4-dideoxy-beta-L-xylose; dTDP-4-ethylamino-3-O-methyl-2,4-dideoxy-L-threo-pentopyranose; dTDP-3-methyl-4-oxo-alpha-D-ribopyranose; dTDP-madurosamine

Modules complete in this genome
  dTDP-L-Rha biosynthesis, Glc-1P => dTDP-L-Rha (M00793)

Related pathways
  Novobiocin biosynthesis; Amino sugar and nucleotide sugar metabolism; Streptomycin biosynthesis
